# RNA processing > pre-mRNA splicing > spliceosome assembly and disassembly > Intron-Lariat Spliceosome (ILS) complex

Organism: Oropetium thomaeum
Source: MapMan bin assignment (PLAZA 5.0)

RNA processing > pre-mRNA splicing > spliceosome assembly and disassembly > Intron-Lariat Spliceosome (ILS) complex > component ILP1 (1):
Ot_Chr4_g23567

RNA processing > pre-mRNA splicing > spliceosome assembly and disassembly > Intron-Lariat Spliceosome (ILS) complex > component STIPL (3):
Ot_Chr10_g18221, Ot_Chr3_g12708, Ot_Chr6_g12096

RNA processing > pre-mRNA splicing > spliceosome assembly and disassembly > Intron-Lariat Spliceosome (ILS) complex > helicase component Prp43 (1):
Ot_Chr4_g01137

Identifier: 16.2.7.3
Parent bin: RNA processing > pre-mRNA splicing > spliceosome assembly and disassembly
Child terms with annotated genes: RNA processing > pre-mRNA splicing > spliceosome assembly and disassembly > Intron-Lariat Spliceosome (ILS) complex > component ILP1 (1); RNA processing > pre-mRNA splicing > spliceosome assembly and disassembly > Intron-Lariat Spliceosome (ILS) complex > component STIPL (3); RNA processing > pre-mRNA splicing > spliceosome assembly and disassembly > Intron-Lariat Spliceosome (ILS) complex > helicase component Prp43 (1)
